One subsystem of Path2Models BMID000000140511, a genome-scale metabolic model of Taeniopygia guttata: 37 reactions and 32 genes.
The model assigns no subsystems; reactions are grouped by the KEGG pathway of their KEGG reaction, so a group may be only a fragment of its pathway. Arrows are two-way because the pipeline did not curate directions.

- 3-phospho-D-glycerate ⇌ 2-phospho-D-glycerate in the intracellular. 2-Phospho-D-glycerate 2,3-phosphomutase (EC 5.4.2.1, 5.4.2.4), encoded by BPGM.
- H(+) + 3-phospho-D-glycerate + ADP ⇌ D-glycerate + ATP in the intracellular. ATP:(R)-glycerate 3-phosphotransferase (EC 2.7.1.31), encoded by 100230701.
- H(+) + NADH(2-) + 3-hydroxypyruvate ⇌ D-glycerate + NAD(+) in the intracellular. D-Glycerate:NAD+ 2-oxidoreductase (EC 1.1.1.26, 1.1.1.29, 1.1.1.79, 1.1.1.81), encoded by GRHPR.
- H(+) + 3-hydroxypyruvate + NADPH ⇌ D-glycerate + NADP(+) in the intracellular. D-Glycerate:NADP+ 2-oxidoreductase (EC 1.1.1.79, 1.1.1.81, 1.1.1.92), encoded by GRHPR.
- H2O + betaine aldehyde + NADP(+) ⇌ 2 H(+) + betaine + NADPH in the intracellular. p-Cumic alcohol:NADP+ oxidoreductase (EC 1.2.1.8), encoded by ALDH7A1.
- H2O + betaine aldehyde + NAD(+) ⇌ 2 H(+) + NADH(2-) + betaine in the intracellular. p-cumic alcohol:NAD+ oxidoreductase (EC 1.2.1.3, 1.2.1.8), encoded by ALDH7A1.
- homocysteine zwitterion + betaine ⇌ N,N-dimethylglycine zwitterion + L-methionine zwitterion in the intracellular. Trimethylaminoacetate:L-homosysteine S-methyltransferase (EC 2.1.1.5), encoded by LOC100221623 or MTR.
- H2O + Electron-transferring flavoprotein + N,N-dimethylglycine zwitterion ⇌ a reduced electron-transfer flavoprotein + sarcosine + formaldehyde in the intracellular. N,N-dimethylglycine:electron-transfer flavoprotein oxidoreductase (demethylating) (EC 1.5.8.4), encoded by DMGDH.
- H2O + Electron-transferring flavoprotein + sarcosine ⇌ a reduced electron-transfer flavoprotein + glycine + formaldehyde in the intracellular. sarcosine:electron-transfer flavoprotein oxidoreductase (demethylating) (EC 1.5.8.3), encoded by SARDH.
- H2O + sarcosine + dioxygen ⇌ hydrogen peroxide + glycine + formaldehyde in the intracellular. sarcosine:oxygen oxidoreductase (demethylating) (EC 1.5.3.1), encoded by SARDH.
- L-serine + glyoxylate ⇌ glycine + 3-hydroxypyruvate in the intracellular. L-Serine:glyoxylate aminotransferase (EC 2.6.1.45), encoded by AGXT.
- L-ornithinium(1+) + guanidinoacetic acid zwitterion ⇌ glycine + L-argininium(1+) in the intracellular. L-Arginine:glycine amidinotransferase (EC 2.1.4.1), encoded by GATM.
- (6R)-5,10-methylenetetrahydrofolate + H2O + glycine ⇌ L-serine + (6S)-5,6,7,8-tetrahydrofolate in the intracellular. 5,10-Methylenetetrahydrofolate:glycine hydroxymethyltransferase (EC 2.1.2.1), encoded by SHMT1 or AMT.
- L-serine ⇌ D-serine zwitterion in the intracellular. serine racemase (EC 5.1.1.10, 5.1.1.18), encoded by SRR.
- pyruvate + L-serine ⇌ L-alanine zwitterion + 3-hydroxypyruvate in the intracellular. L-Serine:pyruvate aminotransferase (EC 2.6.1.51), encoded by AGXT.
- H2O + L-cystathionine dizwitterion ⇌ homocysteine zwitterion + L-serine in the intracellular. L-serine hydro-lyase (adding homocysteine; L-cystathionine-forming) (EC 4.2.1.22), encoded by CBS or LOC100225076.
- H2O + O-phospho-L-serine ⇌ L-serine + phosphate in the intracellular. O-phospho-L-serine phosphohydrolase (EC 3.1.3.2, 3.1.3.26, 3.1.3.3, 3.1.3.8), encoded by PSPH.
- NH4(+) + pyruvate ⇌ L-serine in the intracellular. L-serine ammonia-lyase (EC 4.2.1.13, 4.3.1.15, 4.3.1.17, 4.3.1.19), encoded by SRRL.
- H2O + L-cysteine zwitterion ⇌ H(+) + L-serine + hydrogen sulfide in the intracellular. L-serine hydro-lyase (adding hydrogen sulfide, L-cysteine-forming) (EC 4.2.1.22, 4.4.1.1), encoded by CBS or LOC100225076.
- NH4(+) + dihydrolipoylprotein + (6R)-5,10-methylenetetrahydrofolate ⇌ (6S)-5,6,7,8-tetrahydrofolate + S(8)-aminomethyldihydrolipoylprotein in the intracellular. S-aminomethyldihydrolipoylprotein:(6S)-tetrahydrofolate aminomethyltransferase (ammonia-forming) (EC 2.1.2.10), encoded by AMT or SHMT1.
- CO(2) + S(8)-aminomethyldihydrolipoylprotein ⇌ glycine + lipoylprotein in the intracellular. glycine:lipoylprotein oxidoreductase (decarboxylating and acceptor-aminomethylating) (EC 1.4.4.2), encoded by GLDC.
- H2O + glycine + dioxygen ⇌ NH4(+) + hydrogen peroxide + glyoxylate in the intracellular. glycine:oxygen oxidoreductase (deaminating) (EC 1.4.3.19, 1.4.3.3), encoded by DAO or AGXT2 or AGXT.
- 2-oxoglutarate + glycine ⇌ glyoxylate + L-glutamate in the intracellular. Glycine:2-oxoglutarate aminotransferase (EC 2.6.1.4, 2.6.1.44), encoded by AGXT2 or AGXT or DAO.
- 2-oxoglutarate + O-phospho-L-serine ⇌ 3-phospho-hydroxypyruvate + L-glutamate in the intracellular. 3-Phosphoserine:2-oxoglutarate aminotransferase (EC 2.6.1.52), encoded by PSAT1.
- H2O + 2 ferricytochrome c + glycine ⇌ 2 H(+) + NH4(+) + 2 ferrocytochrome c + glyoxylate in the intracellular. Glycine:ferricytochrome-c oxidoreductase (deaminating) (EC 1.4.2.1), encoded by DAO or AGXT2 or AGXT.
- H2O + L-cystathionine dizwitterion ⇌ NH4(+) + 2-oxobutanoate + L-cysteine zwitterion in the intracellular. L-cystathionine cysteine-lyase (deaminating; 2-oxobutanoate-forming) (EC 4.4.1.1), encoded by 100232398.
- NH4(+) + 2-oxobutanoate ⇌ L-threonine zwitterion in the intracellular. L-threonine ammonia-lyase (2-oxobutanoate-forming) (EC 4.3.1.19), encoded by SRRL.
- 2 H(+) + NADH(2-) + L-2-amino-3-oxobutanoate ⇌ L-threonine zwitterion + NAD(+) in the intracellular. L-threonine:NAD+ oxidoreductase (EC 1.1.1.103), encoded by LOC101234062.
- H(+) + NADH(2-) + lipoylprotein ⇌ dihydrolipoylprotein + NAD(+) in the intracellular. dihydrolipoylprotein:NAD+ oxidoreductase (EC 1.8.1.4), encoded by DLD.
- H(+) + NADH(2-) + betaine aldehyde ⇌ NAD(+) + choline in the intracellular. R08557 (EC 1.1.1.-, 1.1.1.1, 1.1.99.1), encoded by CHDH.
- choline + an oxidized electron acceptor ⇌ AH2 + betaine aldehyde in the intracellular. choline:acceptor 1-oxidoreductase (EC 1.1.99.1), encoded by CHDH.
- H(+) + betaine aldehyde + NADPH ⇌ NADP(+) + choline in the intracellular. R08558 (EC 1.1.1.-, 1.1.1.1), encoded by CHDH.
- NH4(+) + hydrogen peroxide + methylglyoxal ⇌ ammonioacetone + H2O + dioxygen in the intracellular. aminoacetone:oxygen oxidoreductase(deaminating) (EC 1.4.3.21, 1.4.3.4), encoded by MAOA or MAOB or AOC2.
- H(+) + CoA + L-2-amino-3-oxobutanoate ⇌ acetyl-CoA(4-) + glycine in the intracellular. Acetyl-CoA:glycine C-acetyltransferase (EC 2.3.1.29, 2.3.1.37), encoded by GCAT.
- H(+) + glycine + succinyl-CoA(5-) ⇌ CoA + CO(2) + 5-aminolevulinate in the intracellular. succinyl-CoA:glycine C-succinyltransferase (decarboxylating) (EC 2.3.1.37), encoded by ALAS1.
- H(+) + S-adenosyl-L-homocysteine + sarcosine ⇌ S-adenosyl-L-methionine + glycine in the intracellular. S-Adenosyl-L-methionine:glycine N-methyltransferase (EC 2.1.1.156, 2.1.1.162, 2.1.1.20), encoded by GNMT.
- H(+) + S-adenosyl-L-homocysteine + creatine zwitterion ⇌ S-adenosyl-L-methionine + guanidinoacetic acid zwitterion in the intracellular. S-Adenosyl-L-methionine:guanidinoacetate N-methyltransferase (EC 2.1.1.2), encoded by GAMT.

Subsystem: Glycine, serine and threonine metabolism